PUFA enrichment in oilseed in Solanum lycopersicum

Organism: Solanum lycopersicum. PlantSEED functional roles with their genes and reactions; genes were assigned by protein similarity to curated Arabidopsis enzymes.

Diacylglycerol cholinephosphotransferase (EC 2.7.8.2)
  genes: Solyc05g010430.2.1, Solyc05g010440.1.1, Solyc00g059500.1.1
  CDPcholine + 1,2-Diacyl-sn-glycerol <=> CMP + H+ + Lecithin
Phosphatidylcholine:diacylglycerol cholinephosphotransferase (EC 2.7.8.-)
  genes: LOC101250289 (Solyc03g116740.2.1), LOC101244008 (Solyc06g068150.2.1)
  (nothing) <=> (nothing)

Class: Lipids

MetaCyc pathways covered: diacylglycerol biosynthesis (PUFA enrichment in oilseed)